Organism: Tarenaya hassleriana
Source: MapMan bin assignment (PLAZA 5.0)

Genes assigned to this bin (1):
- THA.LOC104820671

MapMan bin: External stimuli response > temperature > sensing and signalling > transcriptional coactivator (HEMERA)
Identifier: 26.4.1.3
Parent bin: External stimuli response > temperature > sensing and signalling
